Pathway: ABC transporters - Acetobacter oryzifermentans
KEGG pathway asv02010
Organism: Acetobacter oryzifermentans (Prokaryotes > Bacteria > Alphaproteobacteria > Acetobacter)
The steps and any description are KEGG's general ones. This genome's genes are matched to them by orthology.
Only part of this genome's gene assignments is listed here.
Class: Environmental Information Processing > Membrane transport

## Interactions and regulation (reference wiring, genes placed by orthology)
Key: -> activation, -| inhibition, => induced expression, =| repressed expression, --- binding, -+- dissociation, ..> indirect effect, -/- lost interaction, ... state change.
Sulfate/Thiosulfate is linked to the complex of WG31_00635 [cysA] + WG31_00645 [cysU] (relation type not given)
Orthophosphate is linked to the complex of WG31_12275 [pstB] + pstC (relation type not given)
Lipopolysaccharide is linked to WG31_02520 [wzt]/WG31_11560 [wzt] (relation type not given)
Alkanesulfonate is linked to the complex of WG31_05320 [ssuB]/WG31_07395 [ssuB] + WG31_07400 [ssuC] (relation type not given)
Lipopolysaccharide is linked to the complex of WG31_03915 [lptB] + WG31_08365 [lptF] (relation type not given)
Heme is linked to WG31_12445 [ccmA] (relation type not given)
D-Methionine is linked to the complex of WG31_10985 [metN] + WG31_10990 [metQ] (relation type not given)
Phospholipid is linked to WG31_04945 [mlaF]/WG31_12085 [mlaF] (relation type not given)

## Genes
WG31_12275: phosphate ABC transporter ATP-binding protein [K02036; EC 7.3.2.1]
pstC (WG31_12285): phosphate transport system permease protein [K02037]
WG31_00635: sulfate ABC transporter ATP-binding protein [K02045; EC 7.3.2.3]
WG31_00645: sulfate/thiosulfate transporter subunit [K02046]
WG31_04945: ABC transporter ATP-binding protein [K02065]
WG31_12085: polyamine ABC transporter ATP-binding protein [K02065]
WG31_10985: dioxygenase [K02071]
WG31_10990: dioxygenase [K02073]
WG31_12445: cytochrome C biogenesis protein CcmA [K02193; EC 7.6.2.5]
WG31_03915: ABC transporter ATP-binding protein [K06861; EC 7.5.2.5]
WG31_08365: transporter [K07091]
WG31_02520: ABC transporter ATP-binding protein [K09691; EC 7.5.2.14]
WG31_11560: ABC transporter ATP-binding protein [K09691; EC 7.5.2.14]
WG31_05405: ABC transporter permease [K11085; EC 7.5.2.6]
WG31_07400: ABC transporter permease [K15554]
WG31_05320: ABC transporter [K15555; EC 7.6.2.14]
WG31_07395: sulfonate ABC transporter ATP-binding protein [K15555; EC 7.6.2.14]
WG31_06820: ABC transporter ATP-binding protein [K16012]
WG31_08035: ABC transporter ATP-binding protein [K16013]
WG31_00660: sulfate transporter subunit [K23163]
